A KEGG organism pathway
Organism: Helicobacter typhlonius (Prokaryotes > Bacteria > Campylobacterota > Helicobacter)
Derived from the reference map by orthology, which does not show that the pathway is active here.

Reaction sequence 1
Step 1: D-Fructose 6-phosphate + D-Glyceraldehyde 3-phosphate <=> D-Erythrose 4-phosphate + D-Xylulose 5-phosphate (R01067, EC 2.2.1.1). Catalysed by transketolase: BN2458_PEG1161.
Step 2: D-Erythrose 4-phosphate + D-Fructose 6-phosphate <=> Sedoheptulose 7-phosphate + D-Glyceraldehyde 3-phosphate. Sedoheptulose 7-phosphate + D-Glyceraldehyde 3-phosphate <=> D-Erythrose 4-phosphate + D-Fructose 6-phosphate (R08575, EC 2.2.1.2). Catalysed by transaldolase: BN2458_PEG2097.
Step 3: Sedoheptulose 7-phosphate + D-Glyceraldehyde 3-phosphate <=> D-Ribose 5-phosphate + D-Xylulose 5-phosphate (R01641, EC 2.2.1.1). Catalysed by transketolase: BN2458_PEG1161.
Step 4: D-Xylulose 5-phosphate <=> D-Ribulose 5-phosphate. D-Ribulose 5-phosphate <=> D-Xylulose 5-phosphate (R01529, EC 5.1.3.1). Catalysed by ribulose-phosphate 3-epimerase: BN2458_PEG1599.
Step 5: D-Ribulose 5-phosphate <=> D-Ribose 5-phosphate. D-Ribose 5-phosphate <=> D-Ribulose 5-phosphate (R01056, EC 5.3.1.6). Catalysed by ribose 5-phosphate isomerase B: BN2458_PEG1183.

Reaction sequence 2 (genes listed for only part of it)
Step 1: beta-D-Glucose 6-phosphate => D-Glucono-1,5-lactone 6-phosphate. Reaction R02736 or R10907. No gene is listed for this step.
Step 2: D-Glucono-1,5-lactone 6-phosphate => 6-Phospho-D-gluconate. Reaction R02035. No gene is listed for this step.
Step 3: 6-Phospho-D-gluconate => D-Ribulose 5-phosphate. Reaction R01528 or R10221. No gene is listed for this step.
Step 4: D-Ribulose 5-phosphate <=> D-Xylulose 5-phosphate. Reaction R01529 (BN2458_PEG1599), as in step 4 of reaction sequence 1.
Step 5: From the product of step 3: D-Ribulose 5-phosphate <=> D-Ribose 5-phosphate. Reaction R01056 (BN2458_PEG1183), as in step 5 of reaction sequence 1.
Step 6: D-Ribose 5-phosphate + D-Xylulose 5-phosphate <=> Sedoheptulose 7-phosphate + D-Glyceraldehyde 3-phosphate. Reaction R01641 (BN2458_PEG1161), as in step 3 of reaction sequence 1.
Step 7: Sedoheptulose 7-phosphate + D-Glyceraldehyde 3-phosphate <=> D-Erythrose 4-phosphate + D-Fructose 6-phosphate. Reaction R08575 (BN2458_PEG2097), as in step 2 of reaction sequence 1.
Step 8: D-Erythrose 4-phosphate + D-Xylulose 5-phosphate <=> D-Fructose 6-phosphate + D-Glyceraldehyde 3-phosphate. Reaction R01067 (BN2458_PEG1161), as in step 1 of reaction sequence 1.
Step 9: D-Fructose 6-phosphate <=> alpha-D-Glucose 6-phosphate. alpha-D-Glucose 6-phosphate <=> D-Fructose 6-phosphate (R13199, EC 5.3.1.9). Catalysed by glucose-6-phosphate isomerase: BN2458_PEG1549.
Step 10: alpha-D-Glucose 6-phosphate <=> beta-D-Glucose 6-phosphate (R02739, EC 5.3.1.9). Catalysed by glucose-6-phosphate isomerase: BN2458_PEG1549.

Further reactions
* D-Fructose 1,6-bisphosphate <=> D-Glyceraldehyde 3-phosphate. D-Fructose 1,6-bisphosphate <=> Glycerone phosphate + D-Glyceraldehyde 3-phosphate (R01068, EC 4.1.2.13). Catalysed by fructose-bisphosphate aldolase, class II: BN2458_PEG1194.
* D-Ribose 5-phosphate <=> 5-Phospho-alpha-D-ribose 1-diphosphate. ATP + D-Ribose 5-phosphate <=> AMP + 5-Phospho-alpha-D-ribose 1-diphosphate (R01049, EC 2.7.6.1). Catalysed by ribose-phosphate pyrophosphokinase: BN2458_PEG1554.
* D-Fructose 1,6-bisphosphate => D-Fructose 6-phosphate. D-Fructose 1,6-bisphosphate + H2O <=> D-Fructose 6-phosphate + Orthophosphate (R00762, EC 3.1.3.11). Catalysed by fructose-1,6-bisphosphatase I: BN2458_PEG1597.
* alpha-D-Glucose 6-phosphate <=> beta-D-Fructose 6-phosphate (R02740, EC 5.3.1.9). Catalysed by glucose-6-phosphate isomerase: BN2458_PEG1549.
* alpha-D-Ribose 1-phosphate <=> D-Ribose 5-phosphate (R01057, EC 5.4.2.2). Catalysed by phosphomannomutase / phosphoglucomutase: BN2458_PEG1623.

This pathway is Pentose phosphate pathway - Helicobacter typhlonius.
KEGG pathway hty00030
Class: Metabolism > Carbohydrate metabolism

The pentose phosphate pathway is a process of glucose turnover that produces NADPH as reducing equivalents and pentoses as essential parts of nucleotides. There are two different phases in the pathway. One is irreversible oxidative phase in which glucose-6P is converted to ribulose-5P by oxidative decarboxylation, and NADPH is generated. The other is reversible non-oxidative phase in which phosphorylated sugars are interconverted to generate xylulose-5P, ribulose-5P, and ribose-5P. Phosphoribosyl pyrophosphate (PRPP) formed from ribose-5P is an activated compound used in the biosynthesis of histidine and purine/pyrimidine nucleotides. This pathway map also shows the Entner-Doudoroff pathway where 6-P-gluconate is dehydrated and then cleaved into pyruvate and glyceraldehyde-3P.

Modules complete in this genome
* PRPP biosynthesis, ribose-5P => PRPP (M00005)
* Pentose phosphate pathway, non-oxidative phase, fructose-6P => ribose-5P (M00007)
